# Glycine, serine and threonine metabolism - Pandoraea thiooxydans
KEGG pathway ptx00260
Organism: Pandoraea thiooxydans (Prokaryotes > Bacteria > Betaproteobacteria > Pandoraea)
Derived from the reference map by orthology, which does not show that the pathway is active here.
Class: Metabolism > Amino acid metabolism

## Threonine biosynthesis, aspartate => homoserine => threonine (module M00018, complete in this genome)
1. L-Aspartate => 4-Phospho-L-aspartate. ATP + L-Aspartate <=> ADP + 4-Phospho-L-aspartate (R00480, EC 2.7.2.4). Catalysed by aspartate kinase: ABW99_09995.
2. 4-Phospho-L-aspartate => L-Aspartate 4-semialdehyde. L-Aspartate 4-semialdehyde + Orthophosphate + NADP+ <=> 4-Phospho-L-aspartate + NADPH + H+ (R02291, EC 1.2.1.11). Catalysed by aspartate-semialdehyde dehydrogenase: ABW99_10130.
3. L-Aspartate 4-semialdehyde <=> L-Homoserine. L-Homoserine + NAD+ <=> L-Aspartate 4-semialdehyde + NADH + H+ (R01773, EC 1.1.1.3). Catalysed by homoserine dehydrogenase: ABW99_08625, ABW99_17025. Alternatively: L-Homoserine + NADP+ <=> L-Aspartate 4-semialdehyde + NADPH + H+ (R01775, EC 1.1.1.3). Catalysed by homoserine dehydrogenase: ABW99_08625, ABW99_17025.
4. L-Homoserine => O-Phospho-L-homoserine. ATP + L-Homoserine <=> ADP + O-Phospho-L-homoserine (R01771, EC 2.7.1.39). Catalysed by homoserine kinase type II: ABW99_10600.
5. O-Phospho-L-homoserine => L-Threonine. O-Phospho-L-homoserine + H2O <=> L-Threonine + Orthophosphate (R01466, EC 4.2.3.1). Catalysed by threonine synthase: ABW99_08620.

## Ectoine biosynthesis, aspartate => ectoine (module M00033, complete in this genome)
1. L-Aspartate => 4-Phospho-L-aspartate. Reaction R00480 (ABW99_09995), as in step 1 of module M00018.
2. 4-Phospho-L-aspartate => L-Aspartate 4-semialdehyde. Reaction R02291 (ABW99_10130), as in step 2 of module M00018.
3. L-Aspartate 4-semialdehyde => L-2,4-Diaminobutanoate. L-Glutamate + L-Aspartate 4-semialdehyde <=> 2-Oxoglutarate + L-2,4-Diaminobutanoate (R06977, EC 2.6.1.76). Catalysed by diaminobutyrate-2-oxoglutarate transaminase: ABW99_08505.
4. L-2,4-Diaminobutanoate => N(gamma)-Acetyldiaminobutyrate. L-2,4-Diaminobutanoate + Acetyl-CoA <=> N(gamma)-Acetyldiaminobutyrate + CoA (R06978, EC 2.3.1.178). Catalysed by L-2,4-diaminobutyric acid acetyltransferase: ABW99_08510.
5. N(gamma)-Acetyldiaminobutyrate => Ectoine. N(gamma)-Acetyldiaminobutyrate <=> H2O + Ectoine (R06979, EC 4.2.1.108). Catalysed by L-ectoine synthase: ectC (ABW99_08500).

## Serine biosynthesis, glycerate-3P => serine (module M00020, complete in this genome)
1. 3-Phospho-D-glycerate <=> 3-Phosphonooxypyruvate. 3-Phospho-D-glycerate + NAD+ <=> 3-Phosphonooxypyruvate + NADH + H+ (R01513, EC 1.1.1.95). Catalysed by D-3-phosphoglycerate dehydrogenase / 2-oxoglutarate reductase: ABW99_16445.
2. 3-Phosphonooxypyruvate <=> O-Phospho-L-serine. O-Phospho-L-serine + 2-Oxoglutarate <=> 3-Phosphonooxypyruvate + L-Glutamate (R04173, EC 2.6.1.52). Catalysed by phosphoserine aminotransferase: ABW99_11140, ABW99_12620.
3. O-Phospho-L-serine => L-Serine. O-Phospho-L-serine + H2O <=> L-Serine + Orthophosphate (R00582, EC 3.1.3.3). Catalysed by phosphoserine phosphatase: ABW99_03835.

## Glycine cleavage system (module M00621, complete in this genome)
1. Glycine + Lipoylprotein <=> [Protein]-S8-aminomethyldihydrolipoyllysine + CO2 (R03425, EC 1.4.4.2). Catalysed by glycine cleavage system P protein (glycine dehydrogenase): ABW99_17605.
2. [Protein]-S8-aminomethyldihydrolipoyllysine + Tetrahydrofolate <=> Dihydrolipoylprotein + 5,10-Methylenetetrahydrofolate + Ammonia (R04125, EC 2.1.2.10). Catalysed by glycine cleavage system T protein (aminomethyltransferase): ABW99_17595.
3. Dihydrolipoylprotein => Lipoylprotein. Dihydrolipoylprotein + NAD+ <=> Lipoylprotein + NADH + H+ (R03815, EC 1.8.1.4). Catalysed by dihydrolipoyl dehydrogenase: ABW99_03445, ABW99_03580, ABW99_03930.
4. From the substrate of step 2: Glycine + Tetrahydrofolate => Ammonia + 5,10-Methylenetetrahydrofolate. Glycine + Tetrahydrofolate + NAD+ <=> 5,10-Methylenetetrahydrofolate + Ammonia + CO2 + NADH + H+ (R01221, EC 1.4.1.27). Catalysed by glycine cleavage system P protein (glycine dehydrogenase): ABW99_17605; dihydrolipoyl dehydrogenase: ABW99_03445, ABW99_03580, ABW99_03930; glycine cleavage system T protein (aminomethyltransferase): ABW99_17595; glycine cleavage system H protein: ABW99_17600.

## Further reactions
  Glycine <=> L-Serine. 5,10-Methylenetetrahydrofolate + Glycine + H2O <=> Tetrahydrofolate + L-Serine (R00945, EC 2.1.2.1). Catalysed by glycine hydroxymethyltransferase: glyA (ABW99_12010).
  L-Serine => Pyruvate. L-Serine <=> Pyruvate + Ammonia (R00220, EC 4.3.1.17, 4.3.1.19). Catalysed by L-serine dehydratase: ABW99_17610; threonine dehydratase: ABW99_01590, ABW99_03860, ABW99_13925.
  Ectoine => 5-Hydroxyectoine. Ectoine + 2-Oxoglutarate + Oxygen <=> 5-Hydroxyectoine + Succinate + CO2 (R08050, EC 1.14.11.55). Catalysed by ectoine hydroxylase: ABW99_08495.
  L-Threonine <=> Glycine. L-Threonine <=> Glycine + Acetaldehyde (R00751, EC 4.1.2.48). Catalysed by threonine aldolase: ABW99_10640.
  Glycine <=> L-2-Amino-3-oxobutanoic acid. Acetyl-CoA + Glycine <=> CoA + L-2-Amino-3-oxobutanoic acid (R00371, EC 2.3.1.29). Catalysed by glycine C-acetyltransferase: ABW99_13365.
  Glycine <=> Glyoxylate. Glycine + 2-Oxoglutarate <=> Glyoxylate + L-Glutamate (R00372, EC 2.6.1.44). Catalysed by alanine-glyoxylate transaminase / serine-glyoxylate transaminase / serine-pyruvate transaminase: ABW99_15260.
  Glycine <=> L-Allothreonine. L-Allothreonine <=> Glycine + Acetaldehyde (R06171, EC 4.1.2.48). Catalysed by threonine aldolase: ABW99_10640.
  L-Threonine => 2-Oxobutanoate. L-Threonine <=> 2-Oxobutanoate + Ammonia (R00996, EC 4.3.1.19). Catalysed by threonine dehydratase: ABW99_01590, ABW99_03860, ABW99_13925.
  L-Serine <=> Hydroxypyruvate. L-Serine + Pyruvate <=> Hydroxypyruvate + L-Alanine (R00585, EC 2.6.1.51). Catalysed by alanine-glyoxylate transaminase / serine-glyoxylate transaminase / serine-pyruvate transaminase: ABW99_15260.
  L-Serine <=> Glycine. L-Serine + Glyoxylate <=> Hydroxypyruvate + Glycine (R00588, EC 2.6.1.45). Catalysed by alanine-glyoxylate transaminase / serine-glyoxylate transaminase / serine-pyruvate transaminase: ABW99_15260.
  L-Serine => Phosphatidylserine. CDP-diacylglycerol + L-Serine <=> CMP + Phosphatidylserine (R01800, EC 2.7.8.8). Catalysed by CDP-diacylglycerol---serine O-phosphatidyltransferase: ABW99_02470.
  L-Serine => L-Tryptophan. L-Serine + Indoleglycerol phosphate <=> L-Tryptophan + D-Glyceraldehyde 3-phosphate + H2O (R02722, EC 4.2.1.20). Catalysed by tryptophan synthase alpha chain: ABW99_10100; tryptophan synthase beta chain: ABW99_10110.
  D-Glycerate <=> Hydroxypyruvate. D-Glycerate + NAD+ <=> Hydroxypyruvate + NADH + H+ (R01388, EC 1.1.1.29, 1.1.1.81). Catalysed by glycerate dehydrogenase: ABW99_11840; glyoxylate/hydroxypyruvate/2-ketogluconate reductase: ABW99_12845; glyoxylate/hydroxypyruvate reductase: ABW99_14945.
  D-Glycerate <=> Hydroxypyruvate. D-Glycerate + NADP+ <=> Hydroxypyruvate + NADPH + H+ (R01392, EC 1.1.1.79, 1.1.1.81). Catalysed by glyoxylate/hydroxypyruvate/2-ketogluconate reductase: ABW99_12845; glyoxylate/hydroxypyruvate reductase: ABW99_14945.
  D-Glycerate => 2-Phospho-D-glycerate. D-Glycerate + ATP <=> 2-Phospho-D-glycerate + ADP (R08572, EC 2.7.1.165). Catalysed by glycerate 2-kinase: ABW99_02235; glycerate 2-kinase: ABW99_08735.
  2-Phospho-D-glycerate <=> 3-Phospho-D-glycerate (R01518, EC 5.4.2.11). Catalysed by 2,3-bisphosphoglycerate-dependent phosphoglycerate mutase: gpmA (ABW99_14560); 2,3-bisphosphoglycerate-dependent phosphoglycerate mutase: ABW99_13710.

## Modules complete in this genome
  Serine biosynthesis, glycerate-3P => serine (M00020)
  Ectoine biosynthesis, aspartate => ectoine (M00033)
  Threonine biosynthesis, aspartate => homoserine => threonine (M00018)
  Glycine cleavage system (M00621)
